Pathway: Two-component system - Parabacteroides absconsus
KEGG pathway pabc02020
Organism: Parabacteroides absconsus (Prokaryotes > Bacteria > Bacteroidota > Parabacteroides)
The steps and any description are KEGG's general ones. This genome's genes are matched to them by orthology.
Only part of this genome's gene assignments is listed here.
Class: Environmental Information Processing > Signal transduction

Two-component signal transduction systems enable bacteria to sense, respond, and adapt to changes in their environment or in their intracellular state. Each two-component system consists of a sensor protein-histidine kinase (HK) and a response regulator (RR). In the prototypical two-component pathway, the sensor HK phosphorylates its own conserved His residue in response to a signal(s) in the environment. Subsequently, the phosphoryl group of HK is transferred onto a specific Asp residue on the RR. The activated RR can then effect changes in cellular physiology, often by regulating gene expression. Two-component pathways thus often enable cells to sense and respond to stimuli by inducing changes in transcription.

## Interactions and regulation (reference wiring, genes placed by orthology)
Key: -> activation, -| inhibition, => induced expression, =| repressed expression, --- binding, -+- dissociation, ..> indirect effect, -/- lost interaction, ... state change.
Orthophosphate is linked to NEE14_010330 [phoR] (relation type not given)

## Genes
NEE14_008220: alkaline phosphatase [K01077; EC 3.1.3.1]
NEE14_009070: alkaline phosphatase [K01077; EC 3.1.3.1]
dnaA (NEE14_000005): chromosomal replication initiator protein [K02313]
rpoN (NEE14_012195): RNA polymerase sigma-54 factor [K03092]
uraH (NEE14_008390): 5-hydroxyisourate hydrolase [K07127; EC 3.5.2.17]
NEE14_010330: HAMP domain-containing sensor histidine kinase [K07636; EC 2.7.13.3]
NEE14_009230: sigma-54 dependent transcriptional regulator [K07713]
NEE14_002770: TolC family protein [K12340]
NEE14_004195: TolC family protein [K12340]
NEE14_011205: TolC family protein [K12340]
NEE14_013535: TolC family protein [K12340]
NEE14_010140: RNA polymerase sigma-70 factor [K23514]
NEE14_011570: RNA polymerase sigma-70 factor [K23514]
